# Butanoate metabolism - Gloeobacter violaceus
KEGG pathway gvi00650
Organism: Gloeobacter violaceus (Prokaryotes > Bacteria > Cyanobacteriota > Gloeobacter)
Projected from a reference pathway through KEGG orthologs, so not all of it need apply to this organism.
Class: Metabolism > Carbohydrate metabolism

GABA (gamma-Aminobutyrate) shunt (module M00027, partly present):
1) L-Glutamate => 4-Aminobutanoate. Reaction R00261. No gene is listed for this step.
2) 4-Aminobutanoate <=> Succinate semialdehyde. 4-Aminobutanoate + 2-Oxoglutarate <=> Succinate semialdehyde + L-Glutamate (R01648, EC 2.6.1.19). Catalysed by 4-aminobutyrate aminotransferase: glr3849.
3) Succinate semialdehyde => Succinate. Succinate semialdehyde + NAD+ + H2O <=> Succinate + NADH + H+ (R00713, EC 1.2.1.16). Catalysed by succinate-semialdehyde dehydrogenase / glutarate-semialdehyde dehydrogenase: gll2805. Alternatively: Succinate semialdehyde + NADP+ + H2O <=> Succinate + NADPH + H+ (R00714, EC 1.2.1.16, 1.2.1.79). Catalysed by succinate-semialdehyde dehydrogenase / glutarate-semialdehyde dehydrogenase: gll2805.

Further reactions:
Succinate <=> Fumarate. Quinone + Succinate <=> Hydroquinone + Fumarate (R02164, EC 1.3.5.1). Catalysed by succinate dehydrogenase flavoprotein subunit: glr2988; succinate dehydrogenase iron-sulfur subunit: glr2944; succinate dehydrogenase cytochrome b subunit: glr2945.
Pyruvate => Acetyl-CoA. Acetyl-CoA + Formate <=> CoA + Pyruvate (R00212, EC 2.3.1.54). Catalysed by formate C-acetyltransferase: ORF_ID:glr3745 (glr3745).
Pyruvate => (S)-2-Acetolactate. (S)-2-Acetolactate + CO2 <=> 2 Pyruvate (R00226, EC 2.2.1.6). Catalysed by acetolactate synthase I/II/III large subunit: ilvB (gll2804), ilvG (glr3279); acetolactate synthase I/III small subunit: ilvN (gll1136).
